AGORA2 Bacteroides thetaiotaomicron ERR2221264: Pyrimidine catabolism
Organism: Bacteroides thetaiotaomicron ERR2221264
9 reactions and 7 genes.

reaction | equation | compartment | EC | gene rule | PMID
DCMP Deaminase | dCMP + H2O + H+ <-> dUMP + Ammonium | cytosol | 3.5.4.12 | ERR2221264.contigs.RAST.CDS.5200 | -
5-Nucleotidase (dUMP) | dUMP + H2O -> Deoxyuridine + phosphate | cytosol | 3.1.3.5, 3.1.3.89 | (ERR2221264.contigs.RAST.CDS.1233 or ERR2221264.contigs.RAST.CDS.1234 or ERR2221264.contigs.RAST.CDS.2108) or ERR2221264.contigs.RAST.CDS.3999 | -
DUTP Diphosphatase | dUTP + H2O -> dUMP + H+ + Diphosphate | cytosol | 3.6.1.-, 3.6.1.23, 3.6.1.9 | ERR2221264.contigs.RAST.CDS.2802 | -
5-Nucleotidase (UMP) | H2O + UMP -> phosphate + Uridine | cytosol | 3.1.3.5 | ERR2221264.contigs.RAST.CDS.2108 or ERR2221264.contigs.RAST.CDS.1234 or ERR2221264.contigs.RAST.CDS.1233 | -
5-Nucleotidase (dCMP) | dCMP + H2O -> Deoxycytidine + phosphate | cytosol | 3.1.3.5, 3.1.3.89 | ERR2221264.contigs.RAST.CDS.1234 or ERR2221264.contigs.RAST.CDS.2108 or ERR2221264.contigs.RAST.CDS.1233 | -
Deoxycytidine Deaminase | Deoxycytidine + H2O + H+ -> Deoxyuridine + Ammonium | cytosol | 3.5.4.5 | ERR2221264.contigs.RAST.CDS.4773 | -
5-Nucleotidase (CMP) | CMP + H2O -> Cytidine + phosphate | cytosol | 3.1.3.5, 3.1.3.91 | ERR2221264.contigs.RAST.CDS.2108 or ERR2221264.contigs.RAST.CDS.1234 or ERR2221264.contigs.RAST.CDS.1233 | -
Cytidine Deaminase | Cytidine + H2O + H+ -> Ammonium + Uridine | cytosol | 3.5.4.5 | ERR2221264.contigs.RAST.CDS.4773 | -
5-Nucleotidase (dTMP) | dTMP + H2O -> phosphate + Thymidine | cytosol | 3.1.3.35, 3.1.3.5, 3.1.3.89 | ERR2221264.contigs.RAST.CDS.1233 or ERR2221264.contigs.RAST.CDS.1234 or ERR2221264.contigs.RAST.CDS.2108 | -

Genes: ERR2221264.contigs.RAST.CDS.4773, ERR2221264.contigs.RAST.CDS.5200, ERR2221264.contigs.RAST.CDS.2802, ERR2221264.contigs.RAST.CDS.1233, ERR2221264.contigs.RAST.CDS.1234, ERR2221264.contigs.RAST.CDS.2108, ERR2221264.contigs.RAST.CDS.3999